Organism: Sphingomonas chungangi. Proteins placed by automatic annotation (unreviewed entries).

Member: 7-carboxy-7-deazaguanine synthase (EC 4.3.99.3). Genes: queE (HZF05_17480, A0A838LAZ3)
  6-carboxy-5,6,7,8-tetrahydropterin + H(+) = 7-carboxy-7-carbaguanine + NH4(+) [RHEA:27974]
Member: 7-cyano-7-deazaguanine synthase (EC 6.3.4.20). Genes: queC (HZF05_17485, A0A838LCK8)
  7-carboxy-7-carbaguanine + NH4(+) + 2 ATP = 7-cyano-7-carbaguanine + 2 AMP + 2 diphosphate + 2 H(+) [RHEA:27982]

Pathway: 7-cyano-7-deazaguanine biosynthesis (purine metabolism) in Sphingomonas chungangi.
